Organism: Mesorhizobium hungaricum. Proteins placed by automatic annotation (unreviewed entries).

Sub-pathway: D-alanine from L-alanine
Step 1 of 1: alanine racemase (EC 5.1.1.1). Genes: QV13_28020 (A0A1C2DGD7), QV13_08695 (A0A1C2E179)
  L-alanine = D-alanine [RHEA:20249]

Pathway: D-alanine biosynthesis (amino-acid biosynthesis) in Mesorhizobium hungaricum.
